# Arginine biosynthesis - Thermococcus aggregans
KEGG pathway tagg00220
Organism: Thermococcus aggregans (Prokaryotes > Archaea > Methanobacteriota > Thermococcus)
The steps and any description are KEGG's general ones. This genome's genes are matched to them by orthology.
Only part of this genome's gene assignments is listed here.
Class: Metabolism > Amino acid metabolism

Reactions
  Ammonia => L-Glutamine. ATP + L-Glutamate + Ammonia <=> ADP + Orthophosphate + L-Glutamine (R00253, EC 6.3.1.2). Catalysed by glutamine synthetase: glnA (NF865_03605).
  Carbamoyl phosphate => L-Citrulline. Carbamoyl phosphate + L-Ornithine <=> Orthophosphate + L-Citrulline (R01398, EC 2.1.3.3). Catalysed by ornithine carbamoyltransferase: argF (NF865_04830).
  L-Glutamate <=> Ammonia. L-Glutamate + NAD+ + H2O <=> 2-Oxoglutarate + Ammonia + NADH + H+ (R00243, EC 1.4.1.3). Catalysed by glutamate dehydrogenase (NAD(P)+): gdhA (NF865_07820).
  L-Glutamate <=> Ammonia. L-Glutamate + NADP+ + H2O <=> 2-Oxoglutarate + Ammonia + NADPH + H+ (R00248, EC 1.4.1.3). Catalysed by glutamate dehydrogenase (NAD(P)+): gdhA.
  L-Glutamine => Ammonia. L-Glutamine + H2O <=> L-Glutamate + Ammonia (R00256, EC 3.5.1.2). Catalysed by phosphoribosylformylglycinamidine synthase subunit PurQ / glutaminase: purQ (NF865_01675).
